L-leucine biosynthesis in Acinetobacter gerneri DSM 14967 = CIP 107464 = MTCC 9824

Class: Amino-acid biosynthesis. Proteins placed by automatic annotation (unreviewed entries).

Sub-pathway: L-leucine from 3-methyl-2-oxobutanoate
Step 1 of 4: 2-isopropylmalate synthase (EC 2.3.3.13). Genes: leuA (F960_00499, N8YEY0)
  3-methyl-2-oxobutanoate + acetyl-CoA + H2O = (2S)-2-isopropylmalate + CoA + H(+) [RHEA:21524]
Step 2 of 4: 3-isopropylmalate dehydratase (EC 4.2.1.33). Genes: leuC (F960_00599, N8YF60), leuD (F960_00598, N8ZUX2)
  (2R,3S)-3-isopropylmalate = (2S)-2-isopropylmalate [RHEA:32287]
Step 3 of 4: 3-isopropylmalate dehydrogenase (EC 1.1.1.85). Genes: leuB (F960_00596, N8ZU67)
  (2R,3S)-3-isopropylmalate + NAD(+) = 4-methyl-2-oxopentanoate + CO2 + NADH [RHEA:32271]
Step 4 of 4: branched-chain-amino-acid transaminase (EC 2.6.1.42). Genes: ilvE (F960_03495, N8ZKV7)
  L-isoleucine + 2-oxoglutarate = (S)-3-methyl-2-oxopentanoate + L-glutamate [RHEA:24801]
  L-leucine + 2-oxoglutarate = 4-methyl-2-oxopentanoate + L-glutamate [RHEA:18321]
  L-valine + 2-oxoglutarate = 3-methyl-2-oxobutanoate + L-glutamate [RHEA:24813]
